CROT
Organism: Homo sapiens

Predicted complexes listed under this subunit:
1. CD36, CROT [hu.MAP3]
2. GAS2L2, CROT [hu.MAP3]
3. KLHDC4, CROT [hu.MAP3]
4. CD36, KLHDC4, CROT [hu.MAP3]